One subsystem of EMBL GEMs Corynebacterium freiburgense DSM 45254, a genome-scale metabolic model of Corynebacterium freiburgense DSM 45254: 5 reactions.
The model file names no subsystems; reactions are grouped by the subsystem or pathway that their identifiers have in BiGG, VMH, KEGG or MetaCyc, so a group may be only a fragment of its pathway.

1. Fatty acid (dodecanoate) transport via facilitated irreversible diffusion (extracellular to periplasm)
   Dodecanoate (n-C12:0) [extracellular space] → Dodecanoate (n-C12:0) [periplasm]

2. Fe-enterobactin transport via ton system (extracellular)
   Fe-enterobactin [extracellular space] + H+ [periplasm] → H+ [cytosol] + Fe-enterobactin [periplasm]

3. 4-hydroxyphenylacetate transport via diffusion (extracellular to periplasm)
   4-Hydroxyphenylacetate [extracellular space] ⇌ 4-Hydroxyphenylacetate [periplasm]

4. Salmochelin S4 Fe III transport via ton system extracellular
   H+ [periplasm] + Salmochelin-S4-Fe-III [extracellular space] → H+ [cytosol] + Salmochelin-S4-Fe-III [periplasm]

5. Tetradecenoate transport via facilitated irreversible diffusion (extracellular to periplasm)
   Tetradecenoate (n-C14:1) [extracellular space] → Tetradecenoate (n-C14:1) [periplasm]

Subsystem: Transport, Outer Membrane